Pathway: Integrin signaling - Fusarium venenatum
KEGG pathway fvn04518
Organism: Fusarium venenatum (Eukaryotes > Fungi > Ascomycetes > Sordariomycetes)
Derived from the reference map by orthology, which does not show that the pathway is active here.

[Genes]
  FVRRES_05522: uncharacterized protein [K04392]
  FVRRES_08780: uncharacterized protein [K04393]
  FVRRES_12136: uncharacterized protein [K03083; EC 2.7.11.26]
  FVRRES_04640: uncharacterized protein [K07203; EC 2.7.11.1]
